# Circadian rhythm - fly - Pteronotus mesoamericanus (Parnell's mustached bat)
KEGG pathway ppam04711
Organism: Pteronotus mesoamericanus (Parnell's mustached bat) (Eukaryotes > Animals > Mammals > Chiroptera)
The steps and any description are KEGG's general ones. This genome's genes are matched to them by orthology.
Class: Organismal Systems > Environmental adaptation

Circadian rhythm is an internal biological clock, which enables to sustain an approximately 24-hour rhythm in the absence of environmental cues. In the fruit fly Drosophila melanogaster, seven genes that contribute to the central clock function are known: period (per), timeless (tim), Clock (Clk), cycle (cyc), vrille (vri), double-time (dbt), and shaggy (sgg). The core of the circadian clock consists of molecular feedback loops where per and tim gene products (PER and TIM proteins) eventually turn off their own transcription. The CLK/CYC heterodimer activates transcription of per and tim genes, while the PER and TIM repressor proteins accumulate in the cytoplasm. After nuclear entry of PER and TIM, transcription is inhibited by direct binding of the PER/TIM heterodimer to the CLK/CYC heterodimer. This shutoff lasts until the PER and TIM proteins are degraded allowing a new round of transcription to occur.

[Interactions and regulation (reference wiring, genes placed by orthology)]
CSNK1E phosphorylates PER2.
PER2 activates the complex of CSNK1E + PER2.
The complex of CSNK1E + PER2 changes state to the complex of CSNK1E + PER2.
The complex of CSNK1E + PER2 changes state to the complex of CSNK1E + PER2.
The complex of CSNK1E + PER2 inhibits the complex of BMAL1 + CLOCK.
The complex of BMAL1 + CLOCK induces expression of PER2 and HLF.
HLF induces expression of CLOCK and BMAL1.
The complex of LSM12 + ATXN2L/ATXN2 indirectly activates PER2.

[Genes]
CLOCK (129065520): circadian locomoter output cycles kaput protein [K02223; EC 2.3.1.48]
BMAL1 (129080548): aryl hydrocarbon receptor nuclear translocator-like protein 1 [K02296]
PER2 (129068600): period circadian protein homolog 2 [K02633]
GSK3B (129069640): glycogen synthase kinase-3 beta isoform X1 [K03083; EC 2.7.11.26]
CSNK1E (129077820): casein kinase I [K08960; EC 2.7.11.1]
HLF (129080159): hepatic leukemia factor [K09057]
ATXN2L (129078080): ataxin-2-like protein isoform X1 [K23625]
ATXN2 (129087398): ataxin-2 isoform X1 [K23625]
LSM12 (129086687): protein LSM12 [K23643]
